Base excision repair - Enterococcus faecium Aus0085
KEGG pathway efau03410
Organism: Enterococcus faecium Aus0085 (Prokaryotes > Bacteria > Bacilli > Enterococcus)
Genes are placed on KEGG's reference pathway by orthology. The organism may not use every step.
Class: Genetic Information Processing > Replication and repair

Genes:
* EFAU085_01346: endonuclease III [K10773; EC 3.2.2.-, 4.2.99.18]
* ung (EFAU085_00599): uracil-DNA glycosylase [K03648; EC 3.2.2.27]
* EFAU085_00996: A/G-specific adenine glycosylase [K03575; EC 3.2.2.31]
* EFAU085_02584: DNA-3-methyladenine glycosylase [K03652; EC 3.2.2.21]
* mutM (EFAU085_01631): Formamidopyrimidine-DNA glycosylase [K10563; EC 3.2.2.23, 4.2.99.18]
* EFAU085_01907: DNA-3-methyladenine glycosylase I [K01246; EC 3.2.2.20]
* EFAU085_00746: uracil-DNA glycosylase, family 4 [K21929; EC 3.2.2.27]
* EFAU085_00604: exodeoxyribonuclease III [K01142; EC 3.1.11.2]
* nfo (EFAU085_02031): endonuclease IV [K01151; EC 3.1.21.2]
* EFAU085_01632: DNA polymerase I [K02335; EC 2.7.7.7]
* recJ (EFAU085_01331): single-stranded-DNA-specific exonuclease RecJ [K07462; EC 3.1.-.-]
* ligA (EFAU085_01677): DNA ligase, NAD-dependent [K01972; EC 6.5.1.2]
